Hypericibacter-adhaerens (paromita98/RECONSTRUCTION-OF-GENOME-SCALE-METABOLIC-MODEL): UDP-N-acetyl-D-glucosamine biosynthesis II
Organism: Hypericibacter adhaerens
12 reactions and 4 genes.

- D-Glucose + ATP → H+ + ADP + D-glucose-6-phosphate in the cytosol. ATP:D-glucose 6-phosphotransferase (EC 2.7.1.1, 2.7.1.2), encoded by NZ_CP042582_1_3193276_3194184.
- D-glucose-6-phosphate ⇌ D-fructose-6-phosphate in the cytosol. D-glucose-6-phosphate aldose-ketose-isomerase (EC 5.3.1.9), encoded by NZ_CP042582_1_1429220_1427628.
- L-Glutamine + D-fructose-6-phosphate ⇌ L-Glutamate + D-Glucosamine phosphate in the cytosol. L-glutamine:D-fructose-6-phosphate isomerase (deaminating) (EC 2.6.1.16, 5.3.1.19), encoded by NZ_CP042582_1_4080078_4078261.
- L-Glutamine + 6-O-phosphonato-beta-D-fructofuranose ⇌ L-Glutamate + D-Glucosamine phosphate in the cytosol. L-glutamine:D-fructose-6-phosphate isomerase (deaminating) (EC 2.6.1.16, 5.3.1.19), encoded by NZ_CP042582_1_4080078_4078261.
- Acetyl-CoA + D-Glucosamine phosphate → H+ + CoA + N-Acetyl-D-glucosamine 6-phosphate in the cytosol. Acetyl-CoA:D-glucosamine-6-phosphate N-acetyltransferase (EC 2.3.1.4), no gene assigned.
- N-Acetyl-D-glucosamine 6-phosphate ⇌ N-Acetyl-D-glucosamine1-phosphate in the cytosol. N-Acetyl-D-glucosamine 1-phosphate 1,6-phosphomutase (EC 5.4.2.3, 2.7.5.2), no gene assigned.
- UTP + N-Acetyl-D-glucosamine1-phosphate ⇌ PPi + UDP-N-acetylglucosamine in the cytosol. UTP:N-acetyl-alpha-D-glucosamine-1-phosphate uridylyltransferase (EC 2.7.7.23), encoded by NZ_CP042582_1_4081521_4080205.
- beta-D-Glucose 6-phosphate ⇌ D-fructose-6-phosphate in the cytosol. beta-D-Glucose 6-phosphate ketol-isomerase (EC 5.3.1.9), encoded by NZ_CP042582_1_1429220_1427628.
- D-glucose-6-phosphate ⇌ beta-D-Glucose 6-phosphate in the cytosol. alpha-D-Glucose 6-phosphate ketol-isomerase (EC 5.3.1.9), encoded by NZ_CP042582_1_1429220_1427628.
- ATP + beta-D-Glucose → H+ + ADP + beta-D-Glucose 6-phosphate in the cytosol. ATP:beta-D-glucose 6-phosphotransferase (EC 2.7.1.1, 2.7.1.2), encoded by NZ_CP042582_1_3193276_3194184.
- ATP + ALPHA-D-GLUCOSE → H+ + ADP + 6-O-phosphonato-alpha-D-glucopyranose in the cytosol. ATP:alpha-D-glucose 6-phosphotransferase (EC 2.7.1.1, 2.7.1.2), encoded by NZ_CP042582_1_3193276_3194184.
- 6-O-phosphonato-alpha-D-glucopyranose ⇌ 6-O-phosphonato-beta-D-fructofuranose in the cytosol. alpha-D-Glucose 6-phosphate ketol-isomerase (EC 5.3.1.9), encoded by NZ_CP042582_1_1429220_1427628.

Genes: NZ_CP042582_1_3193276_3194184, NZ_CP042582_1_4081521_4080205, NZ_CP042582_1_4080078_4078261, NZ_CP042582_1_1429220_1427628